(S)-3-hydroxy-3-methylglutaryl-CoA degradation in Fusarium albosuccineum

Class: Metabolic intermediate metabolism. Proteins placed by automatic annotation (unreviewed entries).

Sub-pathway: acetoacetate from (S)-3-hydroxy-3-methylglutaryl-CoA
Step 1 of 1: hydroxymethylglutaryl-CoA lyase (EC 4.1.3.4). Genes: FALBO_13680 (A0A8H4KY13), FALBO_5066 (A0A8H4LI38), FALBO_11694 (A0A8H4P8P6)
  (3S)-3-hydroxy-3-methylglutaryl-CoA = acetoacetate + acetyl-CoA [RHEA:24404]
